AGORA2 Yersinia rohdei ATCC 43380: Nucleotide interconversion
Organism: Yersinia rohdei ATCC 43380
83 reactions and 51 genes.

- 2,3-cyclic UMP(1-) + H2O → 3-UMP(2-) + H+ in the cytosol. 2,3-Cyclic UMP 3-nucleotidohydrolase (EC 3.1.4.16), encoded by g.2092.peg.3219 or g.2092.peg.2199.
- 2,3-Cyclic CMP + H2O → 3-cmp + H+ in the cytosol. 2,3-Cyclic CMP 3-nucleotidohydrolase (EC 3.1.4.16), encoded by g.2092.peg.3219 or g.2092.peg.2199.
- 2,3-Cyclic AMP + H2O → 3-AMP(2-) + H+ in the cytosol. 2,3-Cyclic AMP 3-nucleotidohydrolase (EC 3.1.4.16), encoded by g.2092.peg.2199 or g.2092.peg.3219.
- 2,3-Cyclic GMP + H2O → 3-GMP + H+ in the cytosol. 2,3-Cyclic GMP 3-nucleotidohydrolase (EC 3.1.4.16), encoded by g.2092.peg.3219 or g.2092.peg.2199.
- ATP + Deoxycytidine ⇌ ADP + dCMP + H+ in the cytosol. deoxycytidine kinase (EC 2.7.1.74), no gene assigned.
- ATP + dCMP ⇌ ADP + dCDP in the cytosol. Cytidylate Kinase (dCMP) (EC 2.7.4.13, 2.7.4.14, 2.7.4.25), encoded by g.2092.peg.3171.
- AMP + dCTP ⇌ ADP + dCDP in the cytosol. adenylate kinase (dCTP), encoded by 527004.3.1800_17.peg.
- ATP + dCDP ⇌ ADP + dCTP in the cytosol. Nucleoside-Diphosphate Kinase (ATP:dCDP) (EC 2.7.4.6), encoded by g.2092.peg.2888.
- dCTP + H2O + H+ → dUTP + Ammonium in the cytosol. dCTP deaminase (EC 3.5.4.13), encoded by g.2092.peg.3574.
- AMP + dUTP ⇌ ADP + dUDP in the cytosol. adenylate kinase (dUTP), encoded by 527004.3.1800_17.peg.
- ATP + dUDP ⇌ ADP + dUTP in the cytosol. Nucleoside-Diphosphate Kinase (ATP:dUDP) (EC 2.7.4.6), encoded by g.2092.peg.2888.
- ATP + dUMP ⇌ ADP + dUDP in the cytosol. ATP:dUMP Phosphotransferase (EC 3.2.1.18), encoded by g.2092.peg.836.
- AMP + ATP ⇌ 2 ADP in the cytosol. Adenylate Kinase (EC 2.7.4.3), encoded by 527004.3.1800_17.peg.
- AMP + GTP ⇌ ADP + GDP in the cytosol. Adentylate Kinase (GTP) (EC 2.7.4.10, 2.7.4.4), encoded by 527004.3.1800_17.peg.
- ATP → 3,5-cyclic AMP(1-) + Diphosphate in the cytosol. Adenylate Cyclase (EC 4.6.1.1), encoded by (g.2092.peg.643 or g.2092.peg.769 or g.2092.peg.3387) or (g.2092.peg.643 or g.2092.peg.3387 or g.2092.peg.769).
- 3,5-cyclic AMP(1-) + H2O → AMP + H+ in the cytosol. 3, 5-Cyclic-Nucleotide Phosphodiesterase (EC 3.1.4.17, 3.1.4.53), encoded by g.2092.peg.2367 or g.2092.peg.331.
- ADPribose + H2O → AMP + 2 H+ + alpha-D-Ribose 5-phosphate in the cytosol. ADPribose Diphosphatase (EC 3.6.1.13), encoded by g.2092.peg.74.
- Adenylylselenate + ATP → 3-Phosphoadenylylselenate + ADP + H+ in the cytosol. Adenylyl-Selenate Kinase (EC 2.7.1.25), encoded by 527004.3.peg.1306.
- AMP + H2O → Adenine + alpha-D-Ribose 5-phosphate in the cytosol. AMP nucleosidase (EC 3.2.2.4), encoded by g.2092.peg.3403.
- Adenosine + phosphate ⇌ Adenine + alpha-D-Ribose 1-phosphate in the cytosol. Purine-Nucleoside Phosphorylase (Adenosine) (EC 2.4.2.1), encoded by g.2092.peg.2298 or g.2092.peg.2309.
- phosphate + xanthosine ⇌ alpha-D-Ribose 1-phosphate + Xanthine in the cytosol. Purine-Nucleoside Phosphorylase (Xanthosine) (EC 2.4.2.-, 2.4.2.1), encoded by g.2092.peg.2298 or g.2092.peg.2309.
- P(1),P(4)-bis(5-adenosyl) tetraphosphate(4-) + H2O → 2 ADP + 2 H+ in the cytosol. Ap4A hydrolase (EC 3.6.1.41), encoded by g.2092.peg.2496.
- H2O + adenosine 3,5-bismonophosphate(4-) → AMP + phosphate in the cytosol. 3, 5-Bisphosphate Nucleotidase (EC 3.1.3.7, 3.1.3.97), encoded by g.2092.peg.3114.
- ATP + Cytidine → ADP + CMP + H+ in the cytosol. ATPcytidine 5-Phosphotransferase (EC 2.7.1.213, 2.7.1.48), encoded by g.2092.peg.3094.
- Cytidine + GTP → CMP + GDP + H+ in the cytosol. cytidine kinase (GTP) (EC 2.7.1.213, 2.7.1.48), encoded by g.2092.peg.3094.
- ATP + CMP ⇌ ADP + CDP in the cytosol. Cytidylate Kinase (CMP) (EC 2.7.4.14, 2.7.4.25), encoded by g.2092.peg.3171.
- AMP + CTP ⇌ ADP + CDP in the cytosol. adenylate kinase (CTP), encoded by 527004.3.1800_17.peg.
- ATP + CDP ⇌ ADP + CTP in the cytosol. Nucleoside-Diphosphate Kinase (ATP:CDP) (EC 2.7.4.6), encoded by g.2092.peg.2888.
- CTP + H2O + H+ → Ammonium + UTP in the cytosol. dCTP deaminase (EC 3.5.4.13), encoded by g.2092.peg.3574.
- ATP + Ammonium + UTP → ADP + CTP + 2 H+ + phosphate in the cytosol. CTP Synthase (NH3) (EC 6.3.4.2), encoded by g.2092.peg.430 or g.2092.peg.3234.
- CTP + Reduced thioredoxin → dCTP + H2O + Oxidized thioredoxin in the cytosol. ribonucleoside-triphosphate reductase (CTP) (EC 1.17.4.2), encoded by g.2092.peg.3050.
- Cytidine + UTP → CMP + H+ + UDP in the cytosol. UTPcytidine 5-phosphotransferase (EC 2.7.1.48), encoded by g.2092.peg.3094.
- ATP + UDP ⇌ ADP + UTP in the cytosol. Nucleoside-Diphosphate Kinase (ATP:UDP) (EC 2.7.4.6), encoded by 527004.3.3276_16.peg.
- Reduced thioredoxin + UTP → dUTP + H2O + Oxidized thioredoxin in the cytosol. ribonucleoside-triphosphate reductase (UTP) (EC 1.17.4.2), encoded by g.2092.peg.3050.
- AMP + UTP ⇌ ADP + UDP in the cytosol. Uridine triphosphate:AMP phosphotransferase (EC 2.7.4.10), encoded by 527004.3.1800_17.peg.
- CDP + Reduced thioredoxin → dCDP + H2O + Oxidized thioredoxin in the cytosol. Ribonucleoside-Diphosphate Reductase (CDP) (EC 1.17.4.1), encoded by g.2092.peg.1411 or (g.2092.peg.497 and g.2092.peg.71 and g.2092.peg.888) or g.2092.peg.1184.
- ATP + dGMP ⇌ ADP + dGDP in the cytosol. Deoxyguanylate Kinase (dGMP:ATP) (EC 2.7.4.12, 2.7.4.13, 2.7.4.8), encoded by g.2092.peg.836 or g.2092.peg.836.
- AMP + dGTP ⇌ ADP + dGDP in the cytosol. adenylate kinase (dGTP), encoded by 527004.3.1800_17.peg.
- ATP + dGDP ⇌ ADP + dGTP in the cytosol. Nucleoside-Diphosphate Kinase (ATP:dGDP) (EC 2.7.4.6), encoded by g.2092.peg.2888.
- dGTP + H2O → Deoxyguanosine + triphosphate(5-) in the cytosol. Nucleoside triphosphate tripolyhydrolase (EC 3.1.5.1), encoded by g.2092.peg.181.
- AMP + triphosphate(5-) ⇌ ADP + Diphosphate in the cytosol. adenylate kinase (Inorganic triphosphate) (EC 2.7.4.3), encoded by g.2092.peg.477.
- ATP + Deoxyuridine → ADP + dUMP + H+ in the cytosol. Deoxyuridine Kinase (ATP:Deoxyuridine) (EC 2.7.1.145, 2.7.1.21), encoded by g.2092.peg.1816.
- dUMP + 5,10-Methylenetetrahydrofolate → 7,8-Dihydrofolate + dTMP in the cytosol. Thymidylate Synthase (EC 2.1.1.45), encoded by 527004.3.2243_20.peg.
- ATP + dTMP → ADP + dTDP in the cytosol. DTMP Kinase (EC 2.7.4.12, 2.7.4.13, 2.7.4.9), encoded by g.2092.peg.3467 or g.2092.peg.2599.
- AMP + dTTP ⇌ ADP + dTDP in the cytosol. adenylate kinase (dTTP), encoded by 527004.3.1800_17.peg.
- ATP + dTDP ⇌ ADP + dTTP in the cytosol. Nucleoside-Diphosphate Kinase (ATP:dTDP) (EC 2.7.4.6), encoded by g.2092.peg.2888.
- Deoxyuridine + phosphate ⇌ 2-Deoxy-D-ribose 1-phosphate + uracil in the cytosol. Deoxyuridine Phosphorylase (EC 2.4.2.1, 2.4.2.2, 2.4.2.3, 2.4.2.4), encoded by g.2092.peg.2298 or g.2092.peg.2309.
- Guanosine 3-diphosphate 5-triphosphate + H2O → H+ + phosphate + Guanosine 3,5-bis(diphosphate) in the cytosol. guanosine-5-triphosphate,3-diphosphate diphosphatase (EC 3.6.1.40), encoded by g.2092.peg.838.
- H2O + Guanosine 3,5-bis(diphosphate) → GDP + Diphosphate in the cytosol. guanosine-3,5-bis(diphosphate) 3-diphosphatase (EC 3.1.7.2), encoded by g.2092.peg.126.
- H2O + Inosine → Hypoxanthine + D-ribose in the cytosol. Inosine hydrolase (EC 3.2.2.8), encoded by g.2092.peg.1347.
- ATP + GDP ⇌ ADP + GTP in the cytosol. Nucleoside-Diphosphate Kinase (ATP:GDP) (EC 2.7.4.6), encoded by g.2092.peg.2888.
- dAMP(2-) + H2O → 2-deoxyadenosine + phosphate in the cytosol. 5-Nucleotidase (dAMP) (EC 3.1.3.5, 3.1.3.89), encoded by g.2092.peg.36 or g.2092.peg.2199.
- 2-deoxyadenosine + H2O + H+ → Deoxyinosine + Ammonium in the cytosol. Deoxyadenosine Deaminase (EC 3.5.4.4), encoded by g.2092.peg.2303.
- AMP + H2O → Adenosine + phosphate in the cytosol. 5-Nucleotidase (AMP) (EC 3.1.3.5), encoded by g.2092.peg.36 or g.2092.peg.2199.
- Adenosine + ATP → ADP + AMP + H+ in the cytosol. Adenosine Kinase (EC 2.7.1.20, 2.7.1.74), encoded by g.2092.peg.2775.
- dGMP + H2O → Deoxyguanosine + phosphate in the cytosol. 5-Nucleotidase (dGMP) (EC 3.1.3.5, 3.1.3.89), encoded by g.2092.peg.36 or g.2092.peg.2199.
- 3,5-cyclic GMP(1-) + H2O → GMP + H+ in the cytosol. 3, 5-Cyclic-Nucleotide Phosphodiesterase (EC 3.1.4.17, 3.1.4.35), encoded by g.2092.peg.2367 or g.2092.peg.331.
- ATP + GMP ⇌ ADP + GDP in the cytosol. Guanylate Kinase (GMP:ATP) (EC 2.7.4.8), encoded by g.2092.peg.836 or g.2092.peg.836.
- dATP + GMP ⇌ dADP + GDP in the cytosol. guanylate kinase (GMPdATP) (EC 2.7.4.8), encoded by g.2092.peg.836.
- AMP + dATP ⇌ ADP + dADP in the cytosol. adenylate kinase (dATP), encoded by 527004.3.1800_17.peg.
- ATP + dADP ⇌ ADP + dATP in the cytosol. Nucleoside-Diphosphate Kinase (ATP:dADP) (EC 2.7.4.6), encoded by g.2092.peg.2888.
- ATP + dAMP(2-) ⇌ ADP + dADP in the cytosol. ATP:AMP Phosphotransferase Ec:2.7.4.11, encoded by g.2092.peg.477.
- GMP + 2 H+ + NADPH → IMP + NADP+ + Ammonium in the cytosol. GMP Reductase (EC 1.7.1.7), encoded by 527004.3.3242.peg.
- L-aspartate + GTP + IMP → N6-(1,2-Dicarboxyethyl)-AMP + GDP + 2 H+ + phosphate in the cytosol. Adenylosuccinate Synthase (EC 6.3.4.4), encoded by 527004.3.786.peg.
- H2O + IMP + NAD+ → H+ + NADH + Xanthosine 5-phosphate in the cytosol. IMP Dehydrogenase (EC 1.1.1.205), encoded by 527004.3.3263_19.peg.
- ATP + L-glutamine + H2O + Xanthosine 5-phosphate → AMP + L-glutamate + GMP + 2 H+ + Diphosphate in the cytosol. GMP Synthase (EC 6.3.5.2), encoded by 527004.3.3264_17.peg.
- GMP + H2O → Guanosine + phosphate in the cytosol. 5-Nucleotidase (GMP) (EC 3.1.3.5), encoded by g.2092.peg.36 or g.2092.peg.2199.
- Guanosine + H2O → Guanine + D-ribose in the cytosol. Guanosine ribohydrolase (EC 3.2.2.1), encoded by g.2092.peg.1347.
- ATP + Guanosine → ADP + GMP + H+ in the cytosol. guanosine kinase (EC 2.7.1.73), encoded by g.2092.peg.627.
- Guanosine + H2O + H+ ⇌ Ammonium + xanthosine in the cytosol. Guanosine Aminohydrolase (EC 3.5.4.15), encoded by g.2092.peg.3868.
- H2O + xanthosine → D-ribose + Xanthine in the cytosol. Xanthosine hydrolase (EC 3.2.2.8), encoded by g.2092.peg.1347.
- H2O + Xanthosine 5-phosphate → phosphate + xanthosine in the cytosol. 5-Nucleotidase (XMP) (EC 3.1.3.5), encoded by g.2092.peg.36 or g.2092.peg.2199.
- ADP + Reduced thioredoxin → dADP + H2O + Oxidized thioredoxin in the cytosol. Ribonucleoside-Diphosphate Reductase (ADP) (EC 1.17.4.1), encoded by g.2092.peg.1411 or (g.2092.peg.71 and g.2092.peg.888 and g.2092.peg.497) or g.2092.peg.1184.
- GDP + Reduced thioredoxin → dGDP + H2O + Oxidized thioredoxin in the cytosol. Ribonucleoside-Diphosphate Reductase (GDP) (EC 1.17.4.1), encoded by g.2092.peg.1411 or (g.2092.peg.71 and g.2092.peg.888 and g.2092.peg.497) or g.2092.peg.1184.
- Reduced thioredoxin + UDP → dUDP + H2O + Oxidized thioredoxin in the cytosol. Ribonucleoside-Diphosphate Reductase (UDP) (EC 1.17.4.1), encoded by g.2092.peg.1411 or (g.2092.peg.71 and g.2092.peg.888 and g.2092.peg.497) or g.2092.peg.1184.
- ATP + Reduced thioredoxin → dATP + H2O + Oxidized thioredoxin in the cytosol. ribonucleoside-triphosphate reductase (ATP) (EC 1.17.4.2), encoded by g.2092.peg.3050.
- GTP + Reduced thioredoxin → dGTP + H2O + Oxidized thioredoxin in the cytosol. ribonucleoside-triphosphate reductase (GTP) (EC 1.17.4.2), encoded by g.2092.peg.3050.
- ATP + H+ + sulfate → 5-adenylyl sulfate(2-) + Diphosphate in the cytosol. Sulfate Adenylyltransferase (EC 2.7.7.4), encoded by 527004.3.1304_10.peg or 527004.3.1305_9.peg.
- 5-adenylyl sulfate(2-) + ATP → ADP + H+ + Phosphoadenosine phosphosulfate in the cytosol. Adenylyl-Sulfate Kinase (EC 2.7.1.25), encoded by 527004.3.1306.peg.
- ATP + Thymidine → ADP + dTMP + H+ in the cytosol. Thymidine Kinase (ATP:Thymidine) (EC 2.7.1.145, 2.7.1.21), encoded by g.2092.peg.1816.
- ATP + UMP ⇌ ADP + UDP in the cytosol. UMP Kinase (EC 2.7.4.14, 2.7.4.22, 2.7.4.4), encoded by 527004.3.peg.2211.
- Cytidine + ITP(3-) → CMP + H+ + IDP(3-) in the cytosol. ITPcytidine 5-phosphotransferase (EC 2.7.4.14), encoded by g.2092.peg.3171.
- ATP + IDP(3-) ⇌ ADP + ITP(3-) in the cytosol. Nucleoside-Diphosphate Kinase (ATP:IDP) (EC 2.7.4.6), encoded by g.2092.peg.2888.

Genes: g.2092.peg.3219, g.2092.peg.2199, 527004.3.1800_17.peg, g.2092.peg.477, g.2092.peg.643, g.2092.peg.769, g.2092.peg.3387, g.2092.peg.2775, g.2092.peg.74, 527004.3.peg.1306, 527004.3.1306.peg, 527004.3.786.peg, g.2092.peg.3403, g.2092.peg.2496, g.2092.peg.3114, g.2092.peg.430, g.2092.peg.3234, g.2092.peg.3094, g.2092.peg.3171, g.2092.peg.2303, g.2092.peg.3574, g.2092.peg.836, g.2092.peg.3467, g.2092.peg.2599, g.2092.peg.1816, g.2092.peg.2298, g.2092.peg.2309, 527004.3.3242.peg, 527004.3.3264_17.peg, g.2092.peg.1347, g.2092.peg.627, g.2092.peg.838, 527004.3.3263_19.peg, g.2092.peg.2888, 527004.3.3276_16.peg, g.2092.peg.36, g.2092.peg.181, g.2092.peg.2367, g.2092.peg.331, g.2092.peg.126, g.2092.peg.1411, g.2092.peg.71, g.2092.peg.888, g.2092.peg.497, g.2092.peg.1184, g.2092.peg.3050, 527004.3.1304_10.peg, 527004.3.1305_9.peg, 527004.3.2243_20.peg, 527004.3.peg.2211, g.2092.peg.3868